Lipid metabolism > lipid degradation > glycerol metabolism
Triticum aestivum, MapMan bin assignment (PLAZA 5.0)

Identifier: 5.7.4
Parent bin: Lipid metabolism > lipid degradation
Child terms with annotated genes: Lipid metabolism > lipid degradation > glycerol metabolism > glycerol-3-phosphatase (5); Lipid metabolism > lipid degradation > glycerol metabolism > glycerol kinase (3); Lipid metabolism > lipid degradation > glycerol metabolism > NAD-dependent glycerol-3-phosphate dehydrogenase (8); Lipid metabolism > lipid degradation > glycerol metabolism > FAD-dependent glycerol-3-phosphate dehydrogenase (3)

Lipid metabolism > lipid degradation > glycerol metabolism > glycerol-3-phosphatase (5):
- LOC123063494 ((DL)-glycerol-3-phosphatase 2)
- LOC123160229 ((DL)-glycerol-3-phosphatase 2)
- LOC123072574 ((DL)-glycerol-3-phosphatase 2)
- LOC123168285 ((DL)-glycerol-3-phosphatase 2)
- LOC123080778 ((DL)-glycerol-3-phosphatase 2)

Lipid metabolism > lipid degradation > glycerol metabolism > glycerol kinase (3):
LOC123190794, LOC101669846, LOC123047130

Lipid metabolism > lipid degradation > glycerol metabolism > NAD-dependent glycerol-3-phosphate dehydrogenase (8):
LOC123080619 LOC123062322 LOC123079455 LOC123063395 LOC123182470 LOC123072370 LOC123060930 LOC123071087

Lipid metabolism > lipid degradation > glycerol metabolism > FAD-dependent glycerol-3-phosphate dehydrogenase (3):
LOC123187256, LOC123043436, LOC123051303
